Organism: Pachycephala philippinensis. Proteins placed by automatic annotation (unreviewed entries).

Member: prostaglandin-E synthase (EC 5.3.99.3). Genes: Ptges2 (PACPHI_R12937, A0A7K9PWV0)
  prostaglandin H2 = prostaglandin E2 [RHEA:12893]
  prostaglandin H2 = (12S)-hydroxy-(5Z,8E,10E)-heptadecatrienoate + malonaldehyde [RHEA:48644]
Member. Genes: Ptgs2 (PACPHI_R12352, A0A7K9Q6K3)
  (9Z,12Z)-octadecadienoate + AH2 + O2 = (13S)-hydroxy-(9Z,11E)-octadecadienoate + A + H2O [RHEA:75451]
  (9Z,12Z)-octadecadienoate + AH2 + O2 = (13R)-hydroxy-(9Z,11E)-octadecadienoate + A + H2O [RHEA:75455]
  (9Z,12Z)-octadecadienoate + AH2 + O2 = (9R)-hydroxy-(10E,12Z)-octadecadienoate + A + H2O [RHEA:75447]
  (9Z,12Z)-octadecadienoate + AH2 + O2 = (9S)-hydroxy-(10E,12Z)-octadecadienoate + A + H2O [RHEA:75459]
Member. Genes: Ptgs1 (PACPHI_R01531, A0A7K9P7B2)
  (9Z,12Z)-octadecadienoate + AH2 + O2 = (9S)-hydroxy-(10E,12Z)-octadecadienoate + A + H2O [RHEA:75459]
  (9Z,12Z)-octadecadienoate + AH2 + O2 = (9R)-hydroxy-(10E,12Z)-octadecadienoate + A + H2O [RHEA:75447]
  (9Z,12Z)-octadecadienoate + AH2 + O2 = (13S)-hydroxy-(9Z,11E)-octadecadienoate + A + H2O [RHEA:75451]
  (9Z,12Z)-octadecadienoate + AH2 + O2 = (13R)-hydroxy-(9Z,11E)-octadecadienoate + A + H2O [RHEA:75455]

Pathway: prostaglandin biosynthesis (lipid metabolism) in Pachycephala philippinensis.
